Glycine biosynthesis in Bradyrhizobium oligotrophicum S58

Class: Amino-acid biosynthesis. Proteins placed by automatic annotation (unreviewed entries).

Sub-pathway: glycine from L-serine
Step 1 of 1: glycine hydroxymethyltransferase (EC 2.1.2.1). Genes: glyA (S58_33170, M4Z761)
  (6R)-5,10-methylene-5,6,7,8-tetrahydrofolate + glycine + H2O = (6S)-5,6,7,8-tetrahydrofolate + L-serine [RHEA:15481]
